S-adenosyl-L-methionine biosynthesis in Pseudobacteroides cellulosolvens ATCC 35603 = DSM 2933

Class: Amino-acid biosynthesis. Proteins placed by automatic annotation (unreviewed entries).

Sub-pathway: S-adenosyl-L-methionine from L-methionine
Step 1 of 1: methionine adenosyltransferase (EC 2.5.1.6). Genes: metK (Bccel_3909, A0A0L6JSC9)
  L-methionine + ATP + H2O = S-adenosyl-L-methionine + phosphate + diphosphate [RHEA:21080]
